Lipopolysaccharide biosynthesis in Geomesophilobacter sediminis

Class: Bacterial outer membrane biogenesis. Proteins placed by automatic annotation (unreviewed entries).

Member: 3-deoxy-8-phosphooctulonate synthase (EC 2.5.1.55). Genes: kdsA (JFN93_00375, A0A8J7IYX7)
  D-arabinose 5-phosphate + phosphoenolpyruvate + H2O = 3-deoxy-alpha-D-manno-2-octulosonate-8-phosphate + phosphate [RHEA:14053]
